Organism: Telluria mixta ACM 1762, genome GCF_029223865.1 (Betaproteobacteria); 7 of 7 orthologous groups of one pathway present.

- SsuD, Pyrimidine monooxygenase RutA (COG2141; EC 1.14.99.46): P0M04_RS05645 (WP_259447975.1, 338 aa), P0M04_RS06470 (WP_259448127.1, 383 aa), P0M04_RS23445 (WP_259449378.1, 364 aa), P0M04_RS28965 (WP_259450897.1, 318 aa)
- PncA, Ureidoacrylate amidohydrolase (COG1335; EC 3.5.1.110): P0M04_RS05655 (WP_259447977.1, 196 aa), P0M04_RS06145 (WP_259448068.1, 203 aa), P0M04_RS07480 (WP_259448285.1, 182 aa), P0M04_RS14540 (WP_259449966.1, 184 aa), P0M04_RS20595 (WP_259447254.1, 201 aa), P0M04_RS28770 (WP_259450934.1, 230 aa), P0M04_RS29030 (WP_036235836.1, 228 aa)
- RidA, Enamine deaminase RidA (COG0251; EC 3.5.99.10): P0M04_RS03260 (WP_259448780.1, 152 aa), P0M04_RS18250 (WP_259447676.1, 164 aa), P0M04_RS18715 (WP_105375586.1, 153 aa), P0M04_RS21485 (WP_036228482.1, 116 aa), P0M04_RS27415 (WP_259451180.1, 132 aa), P0M04_RS32260 (WP_259452097.1, 134 aa)
- NfnB, Malonic semialdehyde reductase (COG0778; EC 1.1.1.298): P0M04_RS04330 (WP_259448584.1, 211 aa), P0M04_RS12410 (WP_259450770.1, 217 aa), P0M04_RS14760 (WP_259450003.1, 231 aa), P0M04_RS15815 (WP_259451612.1, 217 aa), P0M04_RS22510 (WP_259449549.1, 192 aa)
- YdfG, 3-hydroxy acid dehydrogenase (COG4221; 1.1.1.298;EC 1.1.1.381): P0M04_RS17050 (WP_259452803.1, 274 aa), P0M04_RS19995 (WP_259447367.1, 248 aa), P0M04_RS25735 (WP_259451408.1, 266 aa), P0M04_RS28785 (WP_259450931.1, 299 aa), P0M04_RS29385 (WP_259452868.1, 296 aa), P0M04_RS32505 (WP_259452056.1, 249 aa)
- RutF, NADH-flavin reductase (COG1853; EC 1.5.1.42): P0M04_RS11895 (WP_259450680.1, 166 aa), P0M04_RS23950 (WP_259449281.1, 205 aa), P0M04_RS25795 (WP_259451397.1, 187 aa)
- UraA, Xanthine/uracil permease (COG2233): P0M04_RS07160 (WP_259448228.1, 450 aa), P0M04_RS23195 (WP_259449422.1, 509 aa)

Pathway or system: Pyrimidine degradation.
